Cyanoamino acid metabolism - Parasaccharibacter sp. TMW 2.1888
KEGG pathway parz00460
Organism: Parasaccharibacter sp. TMW 2.1888 (Prokaryotes > Bacteria > Alphaproteobacteria > Parasaccharibacter)
Genes are placed on KEGG's reference pathway by orthology. The organism may not use every step.
Class: Metabolism > Metabolism of other amino acids

## Reactions
L-Asparagine => L-Aspartate. L-Asparagine + H2O <=> L-Aspartate + Ammonia (R00485, EC 3.5.1.1). Catalysed by L-asparaginase: DTQ13_06965.
3-Cyano-L-alanine => gamma-Glutamyl-beta-cyanoalanine. 3-Cyano-L-alanine + L-Glutamate <=> gamma-Glutamyl-beta-cyanoalanine + H2O (R03970, EC 2.3.2.2). Catalysed by gamma-glutamyltranspeptidase / glutathione hydrolase: ggt (DTQ13_03200), DTQ13_05260.
3-Aminopropiononitrile => gamma-Glutamyl-beta-aminopropiononitrile. 3-Aminopropiononitrile + L-Glutamate <=> gamma-Glutamyl-beta-aminopropiononitrile + H2O (R03971, EC 2.3.2.2). Catalysed by gamma-glutamyltranspeptidase / glutathione hydrolase: ggt, DTQ13_05260.
Glycine <=> L-Serine. 5,10-Methylenetetrahydrofolate + Glycine + H2O <=> Tetrahydrofolate + L-Serine (R00945, EC 2.1.2.1). Catalysed by glycine hydroxymethyltransferase: DTQ13_08435.
